Pentose phosphate pathway in Trichoderma gamsii

Class: Carbohydrate degradation. Proteins placed by automatic annotation (unreviewed entries).

Sub-pathway: D-ribose 5-phosphate from D-ribulose 5-phosphate (non-oxidative stage)
Step 1 of 1: ribose-5-phosphate isomerase (EC 5.3.1.6). Genes: TGAM01_v203067 (A0A2P4ZUH3)
  aldehydo-D-ribose 5-phosphate = D-ribulose 5-phosphate [RHEA:14657]

Sub-pathway: D-glyceraldehyde 3-phosphate and beta-D-fructose 6-phosphate from D-ribose 5-phosphate and D-xylulose 5-phosphate (non-oxidative stage)
Step 2 of 3: transaldolase (EC 2.2.1.2). Genes: TGAM01_v206388 (A0A2P4ZKQ9), TGAM01_v200313 (A0A2P5A2X0)
  D-sedoheptulose 7-phosphate + D-glyceraldehyde 3-phosphate = D-erythrose 4-phosphate + beta-D-fructose 6-phosphate [RHEA:17053]

Sub-pathway: D-ribulose 5-phosphate from D-glucose 6-phosphate (oxidative stage)
Step 1 of 3: glucose-6-phosphate dehydrogenase (NADP(+)) (EC 1.1.1.49); glucose-6-phosphate dehydrogenase [NAD(P)(+)] (EC 1.1.1.363). Genes: TGAM01_v201593 (A0A2P4ZYG5)
  D-glucose 6-phosphate + NADP(+) = 6-phospho-D-glucono-1,5-lactone + NADPH + H(+) [RHEA:15841]
Step 2 of 3: 6-phosphogluconolactonase (EC 3.1.1.31). Genes: TGAM01_v203113 (A0A2P4ZUL6)
  6-phospho-D-glucono-1,5-lactone + H2O = 6-phospho-D-gluconate + H(+) [RHEA:12556]
Step 3 of 3: phosphogluconate dehydrogenase (NADP(+)-dependent, decarboxylating) (EC 1.1.1.44). Genes: TGAM01_v210369 (A0A2P4Z909), TGAM01_v203814 (A0A2P4ZT56)
  6-phospho-D-gluconate + NADP(+) = D-ribulose 5-phosphate + CO2 + NADPH [RHEA:10116]

Sub-pathway: D-xylulose 5-phosphate from D-ribulose 5-phosphate (non-oxidative stage)
Step 1 of 1: ribulose-phosphate 3-epimerase (EC 5.1.3.1). Genes: TGAM01_v207169 (A0A0W7VUJ0)
  D-ribulose 5-phosphate = D-xylulose 5-phosphate [RHEA:13677]
